Roseitalea-porphyridii (paromita98/RECONSTRUCTION-OF-GENOME-SCALE-METABOLIC-MODEL): L-rhamnose degradation II
Organism: Roseitalea porphyridii
7 reactions and 9 genes.

- H2O + NAD + 2-Oxopropanal → 2 H+ + Pyruvate + NADH in the cytosol. Pyruvaldehyde:NAD+ oxidoreductase (EC 1.2.1.22), encoded by NZ_CP036532_1_1265265_1263970 or NZ_CP036532_1_2038252_2039673 or NZ_CP036532_1_2249264_2247795 or NZ_CP036532_1_2904994_2906442 or NZ_CP036532_1_3247791_3246301 or NZ_CP036532_1_3283739_3282312 or NZ_CP036532_1_577735_579153 or NZ_CP036532_1_674106_675512 or NZ_CP036532_1_830652_829303. KEGG R00203; MetaNetX MNXR106430.
- H2O + NAD + L-Lactaldehyde → 2 H+ + NADH + L-Lactate in the cytosol. (S)-lactaldehyde:NAD+ oxidoreductase (EC 1.2.1.21), encoded by NZ_CP036532_1_1265265_1263970 or NZ_CP036532_1_2038252_2039673 or NZ_CP036532_1_2249264_2247795 or NZ_CP036532_1_2904994_2906442 or NZ_CP036532_1_3247791_3246301 or NZ_CP036532_1_3283739_3282312 or NZ_CP036532_1_577735_579153 or NZ_CP036532_1_674106_675512 or NZ_CP036532_1_830652_829303. KEGG R01446; MetaNetX MNXR101018.
- NAD + L-Rhamnofuranose ⇌ H+ + NADH + L-Rhamno-1,4-lactone in the cytosol. L-Rhamnofuranose:NAD+ 1-oxidoreductase (EC 1.1.1.173), no gene assigned. KEGG R03942; MetaNetX MNXR108543.
- H2O + L-Rhamno-1,4-lactone ⇌ H+ + L-Rhamnonate in the cytosol. L-rhamno-1,4-lactone lactonohydrolase (EC 3.1.1.65), no gene assigned. KEGG R03772; MetaNetX MNXR108414.
- L-Rhamnonate → H2O + 2-Dehydro-3-deoxy-L-rhamnonate in the cytosol. L-Rhamnonate hydro-lyase (EC 4.2.1.90), no gene assigned. KEGG R03774; MetaNetX MNXR108415.
- NAD + L-Fucose ⇌ H+ + NADH + L-Fucono-1,5-lactone in the cytosol. L-fucose:NAD+ 1-oxidoreductase (EC 1.1.1.173), no gene assigned. KEGG R08926; MetaNetX MNXR112417.
- H2O + L-Fucono-1,5-lactone → H+ + L-Fuconate in the cytosol. L-fuconolactone hydrolase (EC 3.1.1.65), no gene assigned.

Genes: NZ_CP036532_1_1265265_1263970, NZ_CP036532_1_2038252_2039673, NZ_CP036532_1_2249264_2247795, NZ_CP036532_1_2904994_2906442, NZ_CP036532_1_3247791_3246301, NZ_CP036532_1_3283739_3282312, NZ_CP036532_1_577735_579153, NZ_CP036532_1_674106_675512, NZ_CP036532_1_830652_829303